IL1RAPL1
Organism: Pan troglodytes
Protein name: Interleukin-1 receptor accessory protein-like 1

Ligands in cell-cell communication lists:
- IL1F10: listed by ConnectomeDB2025; inferred from the human pair; PMID 26892022
- PTPRD: listed by ConnectomeDB2025; inferred from the human pair; PMID 21926414, 25908590